A KEGG organism pathway
Organism: Caulobacter vibrioides NA1000 (Prokaryotes > Bacteria > Alphaproteobacteria > Caulobacter)
The steps and any description are KEGG's general ones. This genome's genes are matched to them by orthology.

Reactions:
- Urea => Urea-1-carboxylate. ATP + Urea + HCO3- <=> ADP + Orthophosphate + Urea-1-carboxylate (R00774, EC 6.3.4.6). Catalysed by urea/guanidine carboxylase: CCNA_01905.
- Urea-1-carboxylate => CO2. Urea-1-carboxylate + H2O <=> 2 CO2 + 2 Ammonia (R00005, EC 3.5.1.54). Catalysed by allophanate hydrolase: CCNA_01906.
- 1-Carboxybiuret => Urea-1,3-dicarboxylate. 1-Carboxybiuret + H2O <=> Urea-1,3-dicarboxylate + Ammonia (R12333, EC 3.5.1.131). Catalysed by 1-carboxybiuret hydrolase: CCNA_02696.
- ATP + Guanidine + HCO3- <=> ADP + Orthophosphate + Carboxyguanidine (R13626, EC 6.3.4.26). Catalysed by urea/guanidine carboxylase: CCNA_01905.
- Carboxyguanidine + H2O <=> Urea-1-carboxylate + Ammonia (R13628, EC 3.5.1.140). Catalysed by carboxyguanidine deiminase: CCNA_01903; carboxyguanidine deiminase: CCNA_01904.

The pathway described above: Atrazine degradation - Caulobacter vibrioides NA1000
KEGG pathway ccs00791
Class: Metabolism > Xenobiotics biodegradation and metabolism
